Organism: Bradyrhizobium australiense. Proteins placed by automatic annotation (unreviewed entries).

Sub-pathway: phosphatidylethanolamine from CDP-diacylglycerol
Step 2 of 2: phosphatidylserine decarboxylase (EC 4.1.1.65). Genes: psd (HCN58_15510, A0A7Y4GS47)
  a 1,2-diacyl-sn-glycero-3-phospho-L-serine + H(+) = a 1,2-diacyl-sn-glycero-3-phosphoethanolamine + CO2 [RHEA:20828]

Not placed at a step:
Other members. Genes: psd (HCN58_21060, A0A7Y4GU70)

Pathway: phosphatidylethanolamine biosynthesis (phospholipid metabolism) in Bradyrhizobium australiense.
